Thiamine diphosphate biosynthesis in Thermococcus chitonophagus

Class: Cofactor biosynthesis. Proteins placed by automatic annotation (unreviewed entries).

Sub-pathway: 4-methyl-5-(2-phosphoethyl)-thiazole from 5-(2-hydroxyethyl)-4-methylthiazole
Step 1 of 1: hydroxyethylthiazole kinase (EC 2.7.1.50). Genes: thiM (A3L04_06555, A0A2Z2N6S5)
  5-(2-hydroxyethyl)-4-methylthiazole + ATP = 4-methyl-5-(2-phosphooxyethyl)-thiazole + ADP + H(+) [RHEA:24212]

Sub-pathway: thiamine phosphate from 4-amino-2-methyl-5-diphosphomethylpyrimidine and 4-methyl-5-(2-phosphoethyl)-thiazole
Step 1 of 1: thiamine phosphate synthase (EC 2.5.1.3). Genes: thiE (A3L04_06550, A0A160VT08)
  4-methyl-5-(2-phosphooxyethyl)-thiazole + 4-amino-2-methyl-5-(diphosphooxymethyl)pyrimidine + H(+) = thiamine phosphate + diphosphate [RHEA:22328]
  2-[(2R,5Z)-2-carboxy-4-methylthiazol-5(2H)-ylidene]ethyl phosphate + 4-amino-2-methyl-5-(diphosphooxymethyl)pyrimidine + 2 H(+) = thiamine phosphate + CO2 + diphosphate [RHEA:47844]
  2-(2-carboxy-4-methylthiazol-5-yl)ethyl phosphate + 4-amino-2-methyl-5-(diphosphooxymethyl)pyrimidine + 2 H(+) = thiamine phosphate + CO2 + diphosphate [RHEA:47848]

Sub-pathway: thiamine diphosphate from thiamine phosphate
Step 1 of 1: thiamine-phosphate kinase (EC 2.7.4.16). Genes: thiL (A3L04_03085, A0A161K9Z5)
  thiamine phosphate + ATP = thiamine diphosphate + ADP [RHEA:15913]

Not placed at a step:
Member: phosphomethylpyrimidine synthase (EC 4.1.99.17). Genes: thiC (A3L04_05100, A0A160VV27)
  5-amino-1-(5-phospho-beta-D-ribosyl)imidazole + S-adenosyl-L-methionine = 4-amino-2-methyl-5-(phosphooxymethyl)pyrimidine + CO + 5'-deoxyadenosine + formate + L-methionine + 3 H(+) [RHEA:24840]
Member: sulfide-dependent adenosine diphosphate thiazole synthase (EC 2.4.2.59). Genes: thi4 (A3L04_07095, A0A160VT49)
  hydrogen sulfide + glycine + NAD(+) = ADP-5-ethyl-4-methylthiazole-2-carboxylate + nicotinamide + 3 H2O + H(+) [RHEA:55704]
